# Glycosaminoglycan biosynthesis - chondroitin sulfate / dermatan sulfate - Glossina fuscipes (tsetse fly)
KEGG pathway gfs00532
Organism: Glossina fuscipes (tsetse fly) (Eukaryotes > Animals > Insects > Diptera)
Projected from a reference pathway through KEGG orthologs, so not all of it need apply to this organism.
Class: Metabolism > Glycan biosynthesis and metabolism

## Glycosaminoglycan biosynthesis, linkage tetrasaccharide (module M00057, complete in this genome)
Step 1: [Protein]-L-serine => (Xyl)1 (Ser)1. UDP-D-xylose + [Protein]-L-serine <=> UDP + G00154 (R05925, EC 2.4.2.26). Catalysed by protein xylosyltransferase: oxt (119632097).
Step 2: (Xyl)1 (Ser)1 => (Gal)1 (Xyl)1 (Ser)1. UDP-D-galactose + G00154 <=> UDP + G00155 (R05926, EC 2.4.1.133). Catalysed by xylosylprotein 4-beta-galactosyltransferase: beta4GalT7 (119639257).
Step 3: (Gal)1 (Xyl)1 (Ser)1 => (Gal)2 (Xyl)1 (Ser)1. UDP-D-galactose + G00155 <=> UDP + G00156 (R05927, EC 2.4.1.134). Catalysed by galactosylxylosylprotein 3-beta-galactosyltransferase: beta3GalTII (119642715).
Step 4: (Gal)2 (Xyl)1 (Ser)1 => (Gal)2 (GlcA)1 (Xyl)1 (Ser)1. UDP-D-glucuronate + G00156 <=> UDP + G00157 (R05928, EC 2.4.1.135). Catalysed by galactosylgalactosylxylosylprotein 3-beta-glucuronosyltransferase 3: 119633595, GlcAT-I (119644773).

## Glycosaminoglycan biosynthesis, chondroitin sulfate backbone (module M00058, partly present)
Step 1: (Gal)2 (GlcA)1 (Xyl)1 (Ser)1 => (Gal)2 (GalNAc)1 (GlcA)1 (Xyl)1 (Ser)1. Reaction R05929. No gene is listed for this step.
Step 2: (Gal)2 (GalNAc)1 (GlcA)1 (Xyl)1 (Ser)1 => (Gal)2 (GalNAc)1 (GlcA)2 (Xyl)1 (Ser)1. UDP-D-glucuronate + G00158 <=> UDP + G00159 (R05931, EC 2.4.1.226). Catalysed by chondroitin polymerizing factor: Chpf (119639421); chondroitin sulfate synthase: Chsy (119637191).
Step 3: (Gal)2 (GalNAc)1 (GlcA)2 (Xyl)1 (Ser)1 => (Gal)2 (GalNAc)2 (GlcA)2 (Xyl)1 (Ser)1. UDP-N-acetyl-D-galactosamine + G00159 <=> UDP + G00160 (R05932, EC 2.4.1.175). Catalysed by chondroitin polymerizing factor: Chpf; chondroitin sulfate synthase: Chsy.

## Other genes on the map
* 119635515: carbohydrate sulfotransferase 11 [K01017; EC 2.8.2.5]

## Modules complete in this genome
* Glycosaminoglycan biosynthesis, linkage tetrasaccharide (M00057)
